A KEGG organism pathway
Organism: Thermotoga maritima MSB8 (Prokaryotes > Bacteria > Thermotogota > Thermotoga)
Genes are placed on KEGG's reference pathway by orthology. The organism may not use every step.

Reaction sequence 1 (genes listed for only part of it):
1) D-Glyceraldehyde 3-phosphate + Pyruvate <=> 1-Deoxy-D-xylulose 5-phosphate. Pyruvate + D-Glyceraldehyde 3-phosphate <=> 1-Deoxy-D-xylulose 5-phosphate + CO2 (R05636, EC 2.2.1.7). Catalysed by 1-deoxy-D-xylulose-5-phosphate synthase: TM1770.
2) 1-Deoxy-D-xylulose 5-phosphate => 2-C-Methyl-D-erythritol 4-phosphate. 2-C-Methyl-D-erythritol 4-phosphate + NADP+ <=> 1-Deoxy-D-xylulose 5-phosphate + NADPH + H+ (R05688, EC 1.1.1.267). Catalysed by 1-deoxy-D-xylulose-5-phosphate reductoisomerase: TM0889.
3) 2-C-Methyl-D-erythritol 4-phosphate => 4-(Cytidine 5'-diphospho)-2-C-methyl-D-erythritol. 2-C-Methyl-D-erythritol 4-phosphate + CTP <=> 4-(Cytidine 5'-diphospho)-2-C-methyl-D-erythritol + Diphosphate (R05633, EC 2.7.7.60). Catalysed by 2-C-methyl-D-erythritol 4-phosphate cytidylyltransferase: TM1393.
4) 4-(Cytidine 5'-diphospho)-2-C-methyl-D-erythritol => 2-Phospho-4-(cytidine 5'-diphospho)-2-C-methyl-D-erythritol. 4-(Cytidine 5'-diphospho)-2-C-methyl-D-erythritol + ATP <=> 2-Phospho-4-(cytidine 5'-diphospho)-2-C-methyl-D-erythritol + ADP (R05634, EC 2.7.1.148). Catalysed by 4-diphosphocytidyl-2-C-methyl-D-erythritol kinase: TM1383.
5) 2-Phospho-4-(cytidine 5'-diphospho)-2-C-methyl-D-erythritol => 2-C-Methyl-D-erythritol 2,4-cyclodiphosphate. 2-Phospho-4-(cytidine 5'-diphospho)-2-C-methyl-D-erythritol <=> 2-C-Methyl-D-erythritol 2,4-cyclodiphosphate + CMP (R05637, EC 4.6.1.12). Catalysed by 2-C-methyl-D-erythritol 2,4-cyclodiphosphate synthase: TM0647.
6) 2-C-Methyl-D-erythritol 2,4-cyclodiphosphate => 1-Hydroxy-2-methyl-2-butenyl 4-diphosphate. 2-C-Methyl-D-erythritol 2,4-cyclodiphosphate + 2 Reduced ferredoxin <=> 1-Hydroxy-2-methyl-2-butenyl 4-diphosphate + H2O + 2 Oxidized ferredoxin (R08689, EC 1.17.7.1). Catalysed by (E)-4-hydroxy-3-methylbut-2-enyl-diphosphate synthase: TM0891. Alternatively: 1-Hydroxy-2-methyl-2-butenyl 4-diphosphate + H2O + Oxidized flavodoxin <=> 2-C-Methyl-D-erythritol 2,4-cyclodiphosphate + Reduced flavodoxin (R10859, EC 1.17.7.3). Catalysed by (E)-4-hydroxy-3-methylbut-2-enyl-diphosphate synthase: TM0891.
7) 1-Hydroxy-2-methyl-2-butenyl 4-diphosphate => Isopentenyl diphosphate. 1-Hydroxy-2-methyl-2-butenyl 4-diphosphate + 2 Reduced ferredoxin + 2 H+ <=> Isopentenyl diphosphate + 2 Oxidized ferredoxin + H2O (R05884, EC 1.17.7.4). Catalysed by 4-hydroxy-3-methylbut-2-en-1-yl diphosphate reductase: TM1444.
8) Isopentenyl diphosphate <=> Dimethylallyl diphosphate. Reaction R01123. No gene is listed for this step.

Reaction sequence 2:
1) Dimethylallyl diphosphate + Isopentenyl diphosphate => Geranyl diphosphate. Dimethylallyl diphosphate + Isopentenyl diphosphate <=> Diphosphate + Geranyl diphosphate (R01658, EC 2.5.1.1). Catalysed by geranylgeranyl diphosphate synthase, type II: TM0161.
2) Geranyl diphosphate + Isopentenyl diphosphate => trans,trans-Farnesyl diphosphate. Geranyl diphosphate + Isopentenyl diphosphate <=> Diphosphate + trans,trans-Farnesyl diphosphate (R02003, EC 2.5.1.10). Catalysed by geranylgeranyl diphosphate synthase, type II: TM0161.
3) trans,trans-Farnesyl diphosphate + Isopentenyl diphosphate => Geranylgeranyl diphosphate. trans,trans-Farnesyl diphosphate + Isopentenyl diphosphate <=> Diphosphate + Geranylgeranyl diphosphate (R02061, EC 2.5.1.29). Catalysed by geranylgeranyl diphosphate synthase, type II: TM0161.

Further reactions:
  1-Hydroxy-2-methyl-2-butenyl 4-diphosphate => Dimethylallyl diphosphate. Dimethylallyl diphosphate + 2 Oxidized ferredoxin + H2O <=> 1-Hydroxy-2-methyl-2-butenyl 4-diphosphate + 2 Reduced ferredoxin + 2 H+ (R08210, EC 1.17.7.4). Catalysed by 4-hydroxy-3-methylbut-2-en-1-yl diphosphate reductase: TM1444.
  trans,trans-Farnesyl diphosphate => di-trans,poly-cis-Undecaprenyl diphosphate. trans,trans-Farnesyl diphosphate + 8 Isopentenyl diphosphate <=> di-trans,poly-cis-Undecaprenyl diphosphate + 8 Diphosphate (R06447, EC 2.5.1.31). Catalysed by undecaprenyl diphosphate synthase: TM1398.
  trans,trans-Farnesyl diphosphate => all-trans-Octaprenyl diphosphate. trans,trans-Farnesyl diphosphate + 5 Isopentenyl diphosphate <=> all-trans-Octaprenyl diphosphate + 5 Diphosphate (R09248, EC 2.5.1.90). Catalysed by octaprenyl-diphosphate synthase: TM1535.

Compounds on the reference map, across all species:
Pyruvate; Acetyl-CoA; D-Glyceraldehyde 3-phosphate; Isopentenyl diphosphate; Dimethylallyl diphosphate; Acetoacetyl-CoA; Geranyl diphosphate; Geranylgeranyl diphosphate; (S)-3-Hydroxy-3-methylglutaryl-CoA; (R)-Mevalonate; trans,trans-Farnesyl diphosphate; (R)-5-Phosphomevalonate; (2E,6E)-Farnesol; (R)-5-Diphosphomevalonate; all-trans-Hexaprenyl diphosphate; cis-1,4-Polyisoprene; 2-trans,6-trans-Farnesal; all-trans-Nonaprenyl diphosphate; all-trans-Octaprenyl diphosphate; all-trans-Heptaprenyl diphosphate; all-trans-Pentaprenyl diphosphate; Protein C-terminal S-farnesyl-L-cysteine; di-trans,poly-cis-Undecaprenyl diphosphate; Protein C-terminal S-farnesyl-L-cysteine methyl ester; Phytyl diphosphate; ditrans,polycis-Polyprenyl diphosphate; Polyprenol; 2-C-Methyl-D-erythritol 4-phosphate; 4-(Cytidine 5'-diphospho)-2-C-methyl-D-erythritol; 2-Phospho-4-(cytidine 5'-diphospho)-2-C-methyl-D-erythritol; 1-Deoxy-D-xylulose 5-phosphate; 2-C-Methyl-D-erythritol 2,4-cyclodiphosphate; 1-Hydroxy-2-methyl-2-butenyl 4-diphosphate; Isoprene; 2-cis,6-trans-Farnesyl diphosphate; all-trans-Decaprenyl diphosphate; trans,octacis-Decaprenyl diphosphate; Farnesylcysteine; 2-cis,6-cis-Farnesyl diphosphate; tritrans,heptacis-Undecaprenyl diphosphate; trans,polycis-Polyprenyl diphosphate; S-Farnesyl protein; trans,trans-Farnesyl phosphate; Isopentenyl phosphate; (R)-Mevalonate 3-phosphate; (R)-Mevalonate 3,5-bisphosphate; trans-Anhydromevalonate 5-phosphate

This pathway is Terpenoid backbone biosynthesis - Thermotoga maritima MSB8.
KEGG pathway tma00900
Class: Metabolism > Metabolism of terpenoids and polyketides

Terpenoids, also known as isoprenoids, are a large class of natural products consisting of isoprene (C5) units. There are two biosynthetic pathways, the mevalonate pathway and the non-mevalonate pathway or the MEP/DOXP pathway, for the terpenoid building blocks: isopentenyl diphosphate (IPP) and dimethylallyl diphosphate (DMAPP). The action of prenyltransferases then generates higher-order building blocks: geranyl diphosphate (GPP), farsenyl diphosphate (FPP), and geranylgeranyl diphosphate (GGPP), which are the precursors of monoterpenoids (C10), sesquiterpenoids (C15), and diterpenoids (C20), respectively. Condensation of these building blocks gives rise to the precursors of sterols (C30) and carotenoids (C40). The MEP/DOXP pathway is absent in higher animals and fungi, but in green plants the MEP/DOXP and mevalonate pathways co-exist in separate cellular compartments. The MEP/DOXP pathway, operating in the plastids, is responsible for the formation of essential oil monoterpenes and linalyl acetate, some sesquiterpenes, diterpenes, and carotenoids and phytol. The mevalonate pathway, operating in the cytosol, gives rise to triterpenes, sterols, and most sesquiterpenes.

Related pathways:
  Glycolysis / Gluconeogenesis; Ubiquinone and other terpenoid-quinone biosynthesis; Cysteine and methionine metabolism
